# Carotenoid biosynthesis - Aequorivita marisscotiae
KEGG pathway aequ00906
Organism: Aequorivita marisscotiae (Prokaryotes > Bacteria > Bacteroidota > Aequorivita)
Genes are placed on KEGG's reference pathway by orthology. The organism may not use every step.
Only part of this genome's gene assignments is listed here.
Class: Metabolism > Metabolism of terpenoids and polyketides

## Reactions
15-cis-Phytoene => all-trans-Phytofluene. 15-cis-Phytoene + Acceptor <=> all-trans-Phytofluene + Reduced acceptor (R09692, EC 1.3.99.28, 1.3.99.29, 1.3.99.31). Catalysed by phytoene desaturase: crtI (QCQ61_00335).
all-trans-Phytofluene => all-trans-zeta-Carotene. all-trans-Phytofluene + Acceptor <=> all-trans-zeta-Carotene + Reduced acceptor (R04787, EC 1.3.99.28, 1.3.99.29, 1.3.99.31). Catalysed by phytoene desaturase: crtI.
all-trans-zeta-Carotene => all-trans-Neurosporene. all-trans-zeta-Carotene + Reduced acceptor + Oxygen <=> all-trans-Neurosporene + 2 H2O + Acceptor (R04798, EC 1.3.99.26, 1.3.99.28, 1.3.99.31). Catalysed by phytoene desaturase: crtI.
all-trans-Neurosporene => Lycopene. all-trans-Neurosporene + Reduced acceptor + Oxygen <=> Lycopene + Acceptor + 2 H2O (R04800, EC 1.3.99.26, 1.3.99.31). Catalysed by phytoene desaturase: crtI.
Lycopene => Dihydroisopentenyldehydrorhodopin. Dimethylallyl diphosphate + Lycopene + H2O <=> Dihydroisopentenyldehydrorhodopin + Diphosphate (R12285, EC 2.5.1.150). Catalysed by lycopene elongase/hydratase (dihydrobisanhydrobacterioruberin-forming): QCQ61_03370.
Isopentenyldehydrorhodopin => Dihydrobisanhydrobacterioruberin. Dimethylallyl diphosphate + Isopentenyldehydrorhodopin + H2O <=> Dihydrobisanhydrobacterioruberin + Diphosphate (R12286, EC 2.5.1.150). Catalysed by lycopene elongase/hydratase (dihydrobisanhydrobacterioruberin-forming): QCQ61_03370.
